Glycolysis in Moraxella pluranimalium

Class: Carbohydrate degradation. Proteins placed by automatic annotation (unreviewed entries).

Sub-pathway: D-glyceraldehyde 3-phosphate and glycerone phosphate from D-glucose
Step 2 of 4: glucose-6-phosphate isomerase (EC 5.3.1.9). Genes: pgi (B0680_07830, A0A1T0CLN1)
  alpha-D-glucose 6-phosphate = beta-D-fructose 6-phosphate [RHEA:11816]
Step 4 of 4: fructose-bisphosphate aldolase (EC 4.1.2.13). Genes: B0680_02940 (A0A1T0CRU5)
  beta-D-fructose 1,6-bisphosphate = D-glyceraldehyde 3-phosphate + dihydroxyacetone phosphate [RHEA:14729]

Sub-pathway: D-glyceraldehyde 3-phosphate from glycerone phosphate
Step 1 of 1: triose-phosphate isomerase (EC 5.3.1.1). Genes: tpiA (B0680_05630, A0A1T0CPI0)
  D-glyceraldehyde 3-phosphate = dihydroxyacetone phosphate [RHEA:18585]

Sub-pathway: pyruvate from D-glyceraldehyde 3-phosphate
Step 2 of 5: phosphoglycerate kinase (EC 2.7.2.3). Genes: pgk (B0680_02930, A0A1T0CSC9)
  (2R)-3-phosphoglycerate + ATP = (2R)-3-phospho-glyceroyl phosphate + ADP [RHEA:14801]
Step 3 of 5: phosphoglycerate mutase (2,3-diphosphoglycerate-dependent) (EC 5.4.2.11); phosphoglycerate mutase (2,3-diphosphoglycerate-independent) (EC 5.4.2.12). Genes: gpmI (B0680_04165, A0A1T0CR52)
  (2R)-2-phosphoglycerate = (2R)-3-phosphoglycerate [RHEA:15901]
Step 4 of 5: phosphopyruvate hydratase (EC 4.2.1.11). Genes: eno (B0680_02335, A0A1T0CTM1)
  (2R)-2-phosphoglycerate = phosphoenolpyruvate + H2O [RHEA:10164]
